# Sulfur metabolism - Mycobacterium noviomagense
KEGG pathway mnv00920
Organism: Mycobacterium noviomagense (Prokaryotes > Bacteria > Actinomycetota > Mycobacterium)
Genes are placed on KEGG's reference pathway by orthology. The organism may not use every step.
Only part of this genome's gene assignments is listed here.
Class: Metabolism > Energy metabolism

Assimilatory sulfate reduction, sulfate => H2S (module M00176, complete in this genome)
(1) Sulfate <=> Adenylyl sulfate. ATP + Sulfate <=> Diphosphate + Adenylyl sulfate (R00529, EC 2.7.7.4). Catalysed by sulfate adenylyltransferase subunit 2: cysD (MNVI_04130), MNVI_21610.
(2) Adenylyl sulfate => 3'-Phosphoadenylyl sulfate. Reaction R00509.
(3) 3'-Phosphoadenylyl sulfate => Sulfite. Thioredoxin + 3'-Phosphoadenylyl sulfate <=> Thioredoxin disulfide + Sulfite + Adenosine 3',5'-bisphosphate (R02021, EC 1.8.4.8). Catalysed by phosphoadenosine phosphosulfate reductase: cysH_1 (MNVI_00960), cysH_2 (MNVI_38680).
(4) Sulfite <=> Hydrogen sulfide. Hydrogen sulfide + 6 Oxidized ferredoxin + 3 H2O <=> Sulfite + 6 Reduced ferredoxin + 6 H+ (R00859, EC 1.8.7.1). Catalysed by sulfite reductase (ferredoxin): sir_1 (MNVI_00950), sir_2 (MNVI_38690).

Further reactions
  O-Acetyl-L-serine + Hydrogen sulfide => L-Cysteine. O-Acetyl-L-serine + Hydrogen sulfide <=> L-Cysteine + Acetate (R00897, EC 2.5.1.47). Catalysed by cysteine synthase: MNVI_13760.
  3'-Phosphoadenylyl sulfate => Adenylyl sulfate. 3'-Phosphoadenylyl sulfate + H2O <=> Adenylyl sulfate + Orthophosphate (R00508, EC 3.1.3.7). Catalysed by 3'(2'), 5'-bisphosphate nucleotidase: MNVI_04110; bifunctional oligoribonuclease and PAP phosphatase NrnA: MNVI_32860.
  O-Succinyl-L-homoserine + Hydrogen sulfide => Succinate + L-Homocysteine. O-Succinyl-L-homoserine + Hydrogen sulfide <=> L-Homocysteine + Succinate (R01288, EC 2.5.1.48, 2.5.1.-). Catalysed by cystathionine gamma-synthase: metB (MNVI_06420); O-succinylhomoserine sulfhydrylase: metZ (MNVI_21550).
  Methanethiol => Dimethyl sulfide. S-Adenosyl-L-methionine + Methanethiol <=> S-Adenosyl-L-homocysteine + Dimethyl sulfide (R11546, EC 2.1.1.334). Catalysed by methanethiol S-methyltransferase: MNVI_44680.
  Thiosulfate => Sulfite. Thiosulfate + Cyanide ion <=> Sulfite + Thiocyanate (R01931, EC 2.8.1.1). Catalysed by thiosulfate/3-mercaptopyruvate sulfurtransferase: cysA3 (MNVI_10680), sseA (MNVI_27910), sseB (MNVI_42230).
  L-Homoserine => O-Succinyl-L-homoserine. Succinyl-CoA + L-Homoserine <=> CoA + O-Succinyl-L-homoserine (R01777, EC 2.3.1.46). Catalysed by homoserine O-acetyltransferase/O-succinyltransferase: metX (MNVI_27170).

Other genes on the map
  cysA (MNVI_00980): sulfate/thiosulfate import ATP-binding protein CysA [K02045; EC 7.3.2.3]
  cysT (MNVI_01000): sulfate ABC transporter permease subunit CysT [K02046]
  cysW (MNVI_00990): sulfate ABC transporter permease CysW [K02047]
  subI (MNVI_01010): sulfate ABC transporter substrate-binding protein [K23163]

Modules complete in this genome
  Assimilatory sulfate reduction, sulfate => H2S (M00176)
